One subsystem of EMBL GEMs Terasakiella pusilla DSM 6293, a genome-scale metabolic model of Terasakiella pusilla DSM 6293: 15 reactions and 14 genes.
The model file names no subsystems; reactions are grouped by the subsystem or pathway that their identifiers have in BiGG, VMH, KEGG or MetaCyc, so a group may be only a fragment of its pathway.

1. Histidinol-phosphatase, EC 3.1.3.15
   H2O + L-Histidinol phosphate => L-Histidinol + Phosphate  (cytosol)
   Genes: WP_028879400.1

2. Histidinol dehydrogenase, EC 1.1.1.23
   H2O + L-Histidinol + 2 Nicotinamide adenine dinucleotide => 3 H+ + L-Histidine + 2 Nicotinamide adenine dinucleotide - reduced  (cytosol)
   Genes: WP_028879240.1

3. Histidase r, EC 4.3.1.3
   L-Histidine => Ammonium + Urocanate  (cytosol)
   Genes: WP_028878971.1

4. Urocanase, EC 4.2.1.49
   H2O + Urocanate => 4-Imidazolone-5-propanoate  (cytosol)
   Genes: WP_028880055.1

5. Imidazolonepropionase, EC 3.5.2.7
   H2O + 4-Imidazolone-5-propanoate => H+ + N-Formimidoyl-L-glutamate  (cytosol)

6. Formimidoylglutamase, EC 3.5.3.8
   H+ + H2O + N-Formimidoyl-L-glutamate => L-Glutamate + Formamide  (cytosol)
   Genes: WP_028879709.1

7. FORGLUIH, EC 3.5.3.13
   2 H+ + H2O + N-Formimidoyl-L-glutamate => Ammonia + N-Formyl-L-glutamate  (cytosol)

8. N-Formyl-L-glutamate amidohydrolase, EC 3.5.1.68
   H2O + N-Formyl-L-glutamate => Formate + L-Glutamate + 2 H+  (cytosol)
   Genes: WP_051610159.1

9. Phosphoribosylpyrophosphate synthetase, EC 2.7.6.1
   ATP + Alpha-D-Ribose 5-phosphate <=> AMP + H+ + 5-Phospho-alpha-D-ribose 1-diphosphate  (cytosol)
   Genes: WP_028879563.1

10. ATP phosphoribosyltransferase, EC 2.4.2.17
   ATP + 5-Phospho-alpha-D-ribose 1-diphosphate => Diphosphate + 1-(5-Phosphoribosyl)-ATP  (cytosol)
   Genes: WP_028879241.1

11. Phosphoribosyl-ATP pyrophosphatase, EC 3.6.1.31
   H2O + 1-(5-Phosphoribosyl)-ATP => H+ + Diphosphate + 1-(5-Phosphoribosyl)-AMP  (cytosol)
   Genes: WP_038012749.1

12. Phosphoribosyl-AMP cyclohydrolase, EC 3.5.4.19
   H2O + 1-(5-Phosphoribosyl)-AMP => 1-(5-Phosphoribosyl)-5-[(5-phosphoribosylamino)methylideneamino]imidazole-4-carboxamide  (cytosol)
   Genes: WP_028877951.1

13. 1-(5-phosphoribosyl)-5-[(5-phosphoribosylamino)methylideneamino)imidazole-4-carboxamide isomerase, EC 5.3.1.16
   1-(5-Phosphoribosyl)-5-[(5-phosphoribosylamino)methylideneamino]imidazole-4-carboxamide <=> 5-[(5-phospho-1-deoxyribulos-1-ylamino)methylideneamino]-1-(5-phosphoribosyl)imidazole-4-carboxamide  (cytosol)
   Genes: WP_028878053.1

14. Imidazole-glycerol-3-phosphate synthase, EC 4.1.3.-
   L-Glutamine + 5-[(5-phospho-1-deoxyribulos-1-ylamino)methylideneamino]-1-(5-phosphoribosyl)imidazole-4-carboxamide => 5-Amino-1-(5-Phospho-D-ribosyl)imidazole-4-carboxamide + D-erythro-1-(Imidazol-4-yl)glycerol 3-phosphate + L-Glutamate + H+  (cytosol)
   Genes: WP_028878052.1 and WP_028878054.1

15. Imidazoleglycerol-phosphate dehydratase, EC 4.2.1.19
   D-erythro-1-(Imidazol-4-yl)glycerol 3-phosphate => H2O + 3-(Imidazol-4-yl)-2-oxopropyl phosphate  (cytosol)
   Genes: WP_028878058.1

Genes: WP_028879241.1, WP_028879709.1, WP_028878971.1, WP_028879240.1, WP_028879400.1, WP_028878052.1, WP_028878054.1, WP_028878058.1, WP_051610159.1, WP_028877951.1, WP_038012749.1, WP_028878053.1, WP_028879563.1, WP_028880055.1

Subsystem: Histidine metabolism